EMBL GEMs Pseudoalteromonas ulvae TC14: 4 hydroxyphenylacetate catabolism
Organism: Pseudoalteromonas ulvae TC14
4 reactions and 2 genes.
The model file names no subsystems; reactions are grouped by the subsystem or pathway that their identifiers have in BiGG, VMH, KEGG or MetaCyc, so a group may be only a fragment of its pathway.

- O2 + 3-4-Dihydroxyphenylacetate → H+ + 2-Hydroxy-5-carboxymethylmuconate-Semialdehyde in the cytosol. 3 4 dihydroxyphenylacetate 2 3 dioxygenase (EC 1.13.11.15), no gene assigned.
- H2O + NAD+ + 2-Hydroxy-5-carboxymethylmuconate-Semialdehyde → 2 H+ + NADH + 5-Carboxymethyl-2-hydroxymuconate in the cytosol. 4 carboxy 2 hydroxymuconate 6 semialdehyde dehydrogenase (EC 1.2.1.60), no gene assigned.
- 5-Carboxymethyl-2-hydroxymuconate → 5-Carboxy-2-oxohept-3-enedioate in the cytosol. 5 carboxymethyl 2 hydroxymuconate delta isomerase (EC 5.3.3.10), encoded by WP_086744647.1.
- H+ + 5-Carboxy-2-oxohept-3-enedioate → CO2 + 2-Hydroxyhepta-2-4-dienedioate in the cytosol. 5 carboxy 2 oxohept 3 enedioate decarboxylation, encoded by WP_086745950.1.

Genes: WP_086744647.1, WP_086745950.1